Organism: Eucalyptus grandis
Source: MapMan bin assignment (PLAZA 5.0)

Purines (64):
Eucgr.A00710, Eucgr.B01158, Eucgr.C00416, Eucgr.D00754, Eucgr.E00626, Eucgr.E03117, Eucgr.E03319, Eucgr.J00134, Eucgr.L02910, Eucgr.L03298, LOC104414568, LOC104414950, LOC104415307, LOC104415509, LOC104417044, LOC104418123, LOC104419467, LOC104420008, LOC104420871, LOC104421141, LOC104421156, LOC104421526, LOC104421529, LOC104421999, LOC104424835,
LOC104425074, LOC104426173, LOC104426197, LOC104426525, LOC104428377, LOC104430688, LOC104430759, LOC104431233, LOC104432108, LOC104432451, LOC104433930, LOC104436314, LOC104437662, LOC104438231, LOC104440608, LOC104441105, LOC104441309, LOC104441389, LOC104441416, LOC104441887, LOC104441965, LOC104442685, LOC104442687, LOC104443707, LOC104445102,
LOC104445222, LOC104445343, LOC104448005, LOC104448582, LOC104449020, LOC104449269, LOC104449572, LOC104449831, LOC104450571, LOC104453391, LOC104453949, LOC104454175, LOC104454367, LOC104455620

Pyrimidines (34):
Eucgr.D01166 Eucgr.G00116 Eucgr.G00158 Eucgr.G00468 Eucgr.G00862 LOC104415816 LOC104418141 LOC104418151 LOC104419206 LOC104419464 LOC104419883 LOC104421456 LOC104421484 LOC104422701 LOC104424928 LOC104425091 LOC104425851 LOC104426803 LOC104431272 LOC104435449 LOC104436492 LOC104441324 LOC104445847 LOC104448691 LOC104449095
LOC104449558 LOC104450257 LOC104450400 LOC104451025 LOC104452647 LOC104452857 LOC104453500 LOC104454078 LOC104455942

Deoxynucleotides (17):
LOC104434825, LOC104424921, LOC104449502, LOC104419138, LOC104415850, Eucgr.E00871, LOC104448780, LOC104441361, LOC104448747, LOC104450027, Eucgr.A01332, LOC104441490, LOC104422602, LOC104426190, LOC104437112, LOC104416874, LOC104453306

MapMan bin: Nucleotide metabolism
Identifier: 6
Child terms with annotated genes: Nucleotide metabolism > purines (64); Nucleotide metabolism > pyrimidines (34); Nucleotide metabolism > deoxynucleotides (17)
